# Pcdhb13
Organism: Rattus norvegicus

Ligands in cell-cell communication lists:
- Pcdhb13: listed by ConnectomeDB2025; inferred from the human pair; PMID 25171406